ORGLA01G0317900 targets
Oryza glaberrima, PlantRegMap

Method: promoter motif matches that lie in conserved elements or pass the FunTFBS conservation filter

Targets with a functional binding site (FunTFBS) (111):
ORGLA05G0182700, ORGLA12G0098900, ORGLA06G0095400, EPlOGLG00000035878, ORGLA02G0181100, ORGLA09G0021900, ORGLA06G0109600, EPlOGLG00000031396, EPlOGLG00000032584, EPlOGLG00000001137, ORGLA05G0164900, ORGLA04G0107200, ORGLA09G0086700, ORGLA02G0232100, ORGLA04G0173700, ORGLA03G0360000, ORGLA05G0190500, ORGLA05G0177800, EPlOGLG00000013870, ORGLA03G0225100, ORGLA01G0399000, ORGLA02G0331600, ORGLA09G0141900, ORGLA11G0040400, ORGLA08G0007500,
ORGLA07G0072000, EPlOGLG00000032641, EPlOGLG00000024172, ORGLA11G0050000, EPlOGLG00000004886, ORGLA01G0067100, EPlOGLG00000038262, EPlOGLG00000016682, ORGLA03G0165800, EPlOGLG00000015626, ORGLA03G0324600, EPlOGLG00000008418, ORGLA03G0308800, ORGLA07G0222800, EPlOGLG00000019665, EPlOGLG00000032650, ORGLA11G0153600, EPlOGLG00000028495, ORGLA07G0154700, ORGLA06G0211300, ORGLA06G0276200, ORGLA09G0098000, ORGLA07G0218700, ORGLA07G0202700, EPlOGLG00000040468,
ORGLA02G0101900, ORGLA06G0111600, EPlOGLG00000001016, ORGLA12G0142200, ORGLA04G0155500, ORGLA12G0164800, ORGLA06G0202600, ORGLA07G0045900, ORGLA11G0054000, ORGLA01G0281300, EPlOGLG00000018050, ORGLA04G0109700, EPlOGLG00000040086, EPlOGLG00000032577, ORGLA12G0028000, EPlOGLG00000005872, ORGLA02G0073700, EPlOGLG00000040418, EPlOGLG00000017618, ORGLA02G0180300, ORGLA09G0137800, ORGLA08G0005700, EPlOGLG00000018455, ORGLA10G0019400, ORGLA03G0126900,
EPlOGLG00000040536, ORGLA06G0210300, ORGLA06G0107900, ORGLA02G0331500, ORGLA02G0129000, EPlOGLG00000018585, ORGLA02G0268100, ORGLA01G0137900, ORGLA02G0278500, EPlOGLG00000039044, ORGLA02G0222500, ORGLA03G0349900, ORGLA03G0180300, ORGLA03G0359900, ORGLA10G0008900, EPlOGLG00000032604, ORGLA09G0040600, EPlOGLG00000033146, ORGLA03G0145500, ORGLA01G0386800, ORGLA12G0171700, EPlOGLG00000001228, ORGLA11G0220300, ORGLA02G0250500, EPlOGLG00000040599,
ORGLA01G0139200, ORGLA01G0069700, ORGLA03G0356600, EPlOGLG00000040965, EPlOGLG00000041024, EPlOGLG00000006185, ORGLA01G0342700, EPlOGLG00000032709, EPlOGLG00000011100, EPlOGLG00000011941, ORGLA12G0200500

Targets with a motif in a conserved element (310):
EPlOGLG00000000846, EPlOGLG00000002020, EPlOGLG00000002345, EPlOGLG00000003114, EPlOGLG00000003756, EPlOGLG00000004367, EPlOGLG00000004914, EPlOGLG00000005190, EPlOGLG00000006086, EPlOGLG00000007207, EPlOGLG00000007281, EPlOGLG00000008076, EPlOGLG00000008423, EPlOGLG00000008916, EPlOGLG00000009002, EPlOGLG00000010706, EPlOGLG00000010875, EPlOGLG00000011138, EPlOGLG00000011672, EPlOGLG00000012181, EPlOGLG00000012784, EPlOGLG00000012797, EPlOGLG00000013519, EPlOGLG00000014104, EPlOGLG00000014395,
EPlOGLG00000014609, EPlOGLG00000014821, EPlOGLG00000015809, EPlOGLG00000015865, EPlOGLG00000016443, EPlOGLG00000016934, EPlOGLG00000016959, EPlOGLG00000017175, EPlOGLG00000017537, EPlOGLG00000017718, EPlOGLG00000017765, EPlOGLG00000018893, EPlOGLG00000018941, EPlOGLG00000019458, EPlOGLG00000019714, EPlOGLG00000019815, EPlOGLG00000019878, EPlOGLG00000020404, EPlOGLG00000020510, EPlOGLG00000020786, EPlOGLG00000021774, EPlOGLG00000021986, EPlOGLG00000022512, EPlOGLG00000022718, EPlOGLG00000022805,
EPlOGLG00000025322, EPlOGLG00000026078, EPlOGLG00000026220, EPlOGLG00000026494, EPlOGLG00000026735, EPlOGLG00000026739, EPlOGLG00000026893, EPlOGLG00000027421, EPlOGLG00000027953, EPlOGLG00000028317, EPlOGLG00000028461, EPlOGLG00000029222, EPlOGLG00000030991, EPlOGLG00000032032, EPlOGLG00000033018, EPlOGLG00000033137, EPlOGLG00000033297, EPlOGLG00000034761, EPlOGLG00000034969, EPlOGLG00000036087, EPlOGLG00000036540, EPlOGLG00000036800, EPlOGLG00000037203, EPlOGLG00000037358, EPlOGLG00000037393,
EPlOGLG00000037851, EPlOGLG00000038790, EPlOGLG00000040532, EPlOGLG00000040988, EPlOGLG00000041187, ndhC, ORGLA01G0007600, ORGLA01G0012800, ORGLA01G0019600, ORGLA01G0030100, ORGLA01G0043900, ORGLA01G0049900, ORGLA01G0057300, ORGLA01G0062000, ORGLA01G0083800, ORGLA01G0089700, ORGLA01G0117300, ORGLA01G0158500, ORGLA01G0171100, ORGLA01G0176400, ORGLA01G0197900, ORGLA01G0205000, ORGLA01G0207600, ORGLA01G0228300, ORGLA01G0246300,
ORGLA01G0251200, ORGLA01G0251300, ORGLA01G0262700, ORGLA01G0262800, ORGLA01G0272500, ORGLA01G0300400, ORGLA01G0302200, ORGLA01G0305700, ORGLA01G0306600, ORGLA01G0310000, ORGLA01G0312900, ORGLA01G0313400, ORGLA01G0325500, ORGLA01G0353100, ORGLA01G0359300, ORGLA01G0405300, ORGLA01G0412600, ORGLA02G0006000, ORGLA02G0010400, ORGLA02G0014000, ORGLA02G0015000, ORGLA02G0035800, ORGLA02G0043800, ORGLA02G0054100, ORGLA02G0069600,
ORGLA02G0081300, ORGLA02G0089100, ORGLA02G0112500, ORGLA02G0117400, ORGLA02G0119400, ORGLA02G0129800, ORGLA02G0167500, ORGLA02G0174900, ORGLA02G0188100, ORGLA02G0196200, ORGLA02G0209400, ORGLA02G0228800, ORGLA02G0231900, ORGLA02G0236200, ORGLA02G0242100, ORGLA02G0242200, ORGLA02G0248700, ORGLA02G0253300, ORGLA02G0254800, ORGLA02G0292300, ORGLA02G0336300, ORGLA02G0336800, ORGLA02G0343600, ORGLA02G0356800, ORGLA03G0009100,
ORGLA03G0011700, ORGLA03G0012800, ORGLA03G0013300, ORGLA03G0018600, ORGLA03G0028900, ORGLA03G0030100, ORGLA03G0036000, ORGLA03G0044300, ORGLA03G0048100, ORGLA03G0053400, ORGLA03G0065300, ORGLA03G0071100, ORGLA03G0082900, ORGLA03G0089200, ORGLA03G0089600, ORGLA03G0129000, ORGLA03G0129400, ORGLA03G0155900, ORGLA03G0159600, ORGLA03G0183800, ORGLA03G0196000, ORGLA03G0250200, ORGLA03G0270200, ORGLA03G0280200, ORGLA03G0303000,
ORGLA03G0317500, ORGLA03G0317700, ORGLA03G0317800, ORGLA03G0335300, ORGLA03G0341900, ORGLA03G0359000, ORGLA03G0380900, ORGLA03G0408600, ORGLA04G0118400, ORGLA04G0134000, ORGLA04G0154100, ORGLA04G0156400, ORGLA04G0206000, ORGLA04G0222700, ORGLA04G0246000, ORGLA04G0263300, ORGLA04G0270100, ORGLA04G0278100, ORGLA05G0025900, ORGLA05G0037000, ORGLA05G0041300, ORGLA05G0086200, ORGLA05G0107800, ORGLA05G0113600, ORGLA05G0147500,
ORGLA05G0166900, ORGLA05G0173700, ORGLA05G0183700, ORGLA05G0196600, ORGLA05G0205900, ORGLA05G0233600, ORGLA06G0019300, ORGLA06G0022700, ORGLA06G0068400, ORGLA06G0070600, ORGLA06G0075900, ORGLA06G0097200, ORGLA06G0119300, ORGLA06G0140700, ORGLA06G0164000, ORGLA06G0170100, ORGLA06G0185400, ORGLA06G0214300, ORGLA06G0218700, ORGLA06G0249300, ORGLA06G0272500, ORGLA06G0278900, ORGLA07G0011900, ORGLA07G0021200, ORGLA07G0027500,
ORGLA07G0028400, ORGLA07G0031000, ORGLA07G0043800, ORGLA07G0048000, ORGLA07G0057900, ORGLA07G0059800, ORGLA07G0060100, ORGLA07G0095200, ORGLA07G0142400, ORGLA07G0149200, ORGLA07G0151400, ORGLA07G0162200, ORGLA07G0165600, ORGLA07G0166600, ORGLA07G0168900, ORGLA07G0170300, ORGLA07G0170400, ORGLA07G0175300, ORGLA07G0176100, ORGLA07G0189500, ORGLA07G0195600, ORGLA07G0204600, ORGLA07G0209600, ORGLA07G0222500, ORGLA07G0253800,
ORGLA07G0254600, ORGLA07G0254700, ORGLA07G0254900, ORGLA08G0010000, ORGLA08G0011300, ORGLA08G0019200, ORGLA08G0026700, ORGLA08G0027000, ORGLA08G0066300, ORGLA08G0120900, ORGLA08G0128400, ORGLA08G0133000, ORGLA08G0165000, ORGLA08G0176900, ORGLA08G0181500, ORGLA08G0234400, ORGLA09G0002500, ORGLA09G0029100, ORGLA09G0057300, ORGLA09G0062100, ORGLA09G0071700, ORGLA09G0074400, ORGLA09G0075900, ORGLA09G0081700, ORGLA09G0102000,
ORGLA09G0102400, ORGLA09G0108600, ORGLA09G0150800, ORGLA09G0151900, ORGLA09G0168600, ORGLA10G0050700, ORGLA10G0057600, ORGLA10G0078400, ORGLA10G0085800, ORGLA10G0124600, ORGLA10G0128500, ORGLA10G0145200, ORGLA11G0029000, ORGLA11G0032900, ORGLA11G0063300, ORGLA11G0070100, ORGLA11G0108000, ORGLA11G0130000, ORGLA11G0130200, ORGLA11G0132700, ORGLA11G0135200, ORGLA11G0147200, ORGLA11G0162400, ORGLA11G0183600, ORGLA11G0215600,
ORGLA12G0045100, ORGLA12G0051700, ORGLA12G0062700, ORGLA12G0080000, ORGLA12G0090200, ORGLA12G0106300, ORGLA12G0110000, ORGLA12G0118200, ORGLA12G0128500, ORGLA12G0137500
